Carbohydrate-active enzymes of one genome, by CAZy family (locus or protein name [GenBank protein]).
Glycoside Hydrolases (GH) in 13 proteins; GlycosylTransferases (GT) in 22 proteins; Polysaccharide Lyases (PL) in 1 proteins; Carbohydrate Esterases (CE) in 2 proteins; Carbohydrate-Binding Modules (CBM) in 6 proteins

GH1 (2): AM595_11420 [ALC95132.1]; AM595_01105 [ALC93211.1]
GH13 (1): AM595_02505 [ALC93483.1]
GH32 (1): AM595_10590 [ALC94983.1]
GH73 (4): AM595_13880 [ALC95602.1]; AM595_05145 [ALC93975.1]; AM595_08960 [ALC94704.1]; AM595_12025 [ALC95249.1]
GH170 (1): AM595_00705 [ALC93133.1]
GHnc (4): AM595_13440 [ALC95520.1]; AM595_10915 [ALC95042.1]; AM595_10145 [ALC94897.1]; AM595_01680 [ALC93323.1]
GT2 (6): AM595_03810 [ALC93719.1]; AM595_13410 [ALC95514.1]; AM595_01065 [ALC93203.1]; AM595_03475 [ALC93653.1]; AM595_10375 [ALC94942.1]; AM595_13990 [ALC95624.1]
GT4 (7): AM595_00535 [ALC93100.1]; AM595_03095 [ALC93578.1]; AM595_00395 [ALC93072.1]; AM595_00550 [ALC93103.1]; AM595_03090 [ALC93577.1]; AM595_13900 [ALC95606.1]; AM595_07325 [ALC94395.1]
GT8 (1): AM595_13895 [ALC95605.1]
GT26 (1): AM595_03455 [ALC93649.1]
GT28 (2): AM595_04955 [ALC93940.1]; AM595_07115 [ALC94354.1]
GT51 (3): AM595_09700 [ALC94811.1]; AM595_08725 [ALC94658.1]; AM595_07285 [ALC94387.1]
GT119 (2): AM595_05465 [ALC94036.1]; AM595_10850 [ALC95030.1]
PL8 (1): AM595_11490 [ALC95145.1]
CE4 (1): AM595_14000 [ALC95626.1]
CE9 (1): AM595_03795 [ALC93716.1]
CBM50 (4): AM595_06190 [ALC94176.1]; AM595_00295 [ALC93052.1]; AM595_07455 [ALC94420.1]; AM595_04100 [ALC93773.1]
CBM50+CBM50 (1): AM595_03605 [ALC93679.1]
CBM50+CBM50+CBM50 (1): AM595_02450 [ALC93473.1]

This is Staphylococcus aureus HOU1444-VR.